Organism: Solanum tuberosum
Source: MapMan bin assignment (PLAZA 5.0)

Genes assigned to this bin (31):
LOC102585454, LOC102588121, LOC102593018, LOC102601538, LOC102597862, PGSC0003DMG400004054, LOC102586927, LOC102602611, LOC102601150, LOC102589520, PGSC0003DMG400022964, LOC102584493, LOC107057950, PGSC0003DMG400016363, LOC102580219, LOC102582906, LOC102578818, LOC102586089, LOC102590965, PGSC0003DMG400003362, LOC102589240, LOC102587309, LOC102599856, PGSC0003DMG400026626, PGSC0003DMG400019904,
LOC102601022, BRC1A, LOC107057911, LOC102587457, LOC102599511, LOC102604765

MapMan bin: RNA biosynthesis > transcriptional regulation > transcription factor (TCP)
Identifier: 15.5.19
Parent bin: RNA biosynthesis > transcriptional regulation
